Organism: Chloroflexus aggregans DSM 9485. Proteins placed by automatic annotation (unreviewed entries).

Member: dTDP-4-dehydrorhamnose 3,5-epimerase (EC 5.1.3.13). Genes: Cagg_2146 (B8GCI6)
  dTDP-4-dehydro-6-deoxy-alpha-D-glucose = dTDP-4-dehydro-beta-L-rhamnose [RHEA:16969]
Other members. Genes: Cagg_3135 (B8G7F8)

Pathway: dTDP-L-rhamnose biosynthesis (carbohydrate biosynthesis) in Chloroflexus aggregans DSM 9485.
